EMBL GEMs Algoriphagus mannitolivorans DSM 15301: Pentose phosphate pathway
Organism: Algoriphagus mannitolivorans DSM 15301
14 reactions and 14 genes.
The model file names no subsystems; reactions are grouped by the subsystem or pathway that their identifiers have in BiGG, VMH, KEGG or MetaCyc, so a group may be only a fragment of its pathway.

- D-Glucose 6-phosphate + NADP+ <-> 6-phospho-D-glucono-1,5-lactone + H+ + NADPH in the cytosol. Glucose 6-phosphate dehydrogenase (EC 1.1.1.49), encoded by WP_026951740.1.
- 6-phospho-D-glucono-1,5-lactone + H2O -> 6-Phospho-D-gluconate + H+ in the cytosol. 6-phosphogluconolactonase (EC 3.1.1.31), encoded by WP_026951741.1 or WP_026952088.1.
- 6-Phospho-D-gluconate -> 2-Dehydro-3-deoxy-D-gluconate 6-phosphate + H2O in the cytosol. 6-phosphogluconate dehydratase (EC 4.2.1.12), encoded by WP_026953111.1.
- 2-Dehydro-3-deoxy-D-gluconate 6-phosphate -> Glyceraldehyde 3-phosphate + Pyruvate in the cytosol. 2-dehydro-3-deoxy-phosphogluconate aldolase (EC 4.1.2.55), encoded by WP_026950852.1.
- Glyceraldehyde 3-phosphate + Sedoheptulose 7-phosphate <-> D-Erythrose 4-phosphate + D-Fructose 6-phosphate in the cytosol. Transaldolase (EC 2.2.1.2), encoded by WP_026953401.1.
- Sedoheptulose 1,7-bisphosphate <-> Dihydroxyacetone phosphate + D-Erythrose 4-phosphate in the cytosol. Sedoheptulose 1,7-bisphosphate D-glyceraldehyde-3-phosphate-lyase (EC 4.1.2.13), encoded by WP_026950143.1.
- D-Erythrose 4-phosphate + D-Xylulose 5-phosphate <-> D-Fructose 6-phosphate + Glyceraldehyde 3-phosphate in the cytosol. Transketolase (EC 2.2.1.1), encoded by WP_026952509.1 and WP_035468260.1.
- Alpha-D-Ribose 5-phosphate + D-Xylulose 5-phosphate <-> Glyceraldehyde 3-phosphate + Sedoheptulose 7-phosphate in the cytosol. Transketolase (EC 2.2.1.1), encoded by WP_026952509.1 and WP_035468260.1.
- ATP + Sedoheptulose 7-phosphate -> ADP + H+ + Sedoheptulose 1,7-bisphosphate in the cytosol. Phosphofructokinase (s7p) (EC 2.7.1.11), encoded by WP_026950175.1 or WP_026952810.1.
- 6-Phospho-D-gluconate + NADP+ -> CO2 + NADPH + D-Ribulose 5-phosphate in the cytosol. Phosphogluconate dehydrogenase (EC 1.1.1.44), encoded by WP_026952725.1.
- D-Ribulose 5-phosphate <-> D-Xylulose 5-phosphate in the cytosol. Ribulose 5-phosphate 3-epimerase (EC 5.1.3.1), encoded by WP_026951528.1.
- Alpha-D-Ribose 5-phosphate <-> D-Ribulose 5-phosphate in the cytosol. Ribose-5-phosphate isomerase (EC 5.3.1.6), encoded by WP_026950737.1.
- D-Glucose 6-phosphate <-> Beta D glucose 6 phosphate in the cytosol. Glucose 6 phosphate isomerase (EC 5.3.1.9), no gene assigned.
- NADP+ + Beta D glucose 6 phosphate -> 6-phospho-D-glucono-1,5-lactone + H+ + NADPH in the cytosol. Beta-D-Glucose-6-phosphate NADP+ 1-oxoreductase (EC 1.1.1.49), encoded by WP_026951740.1.